Lipopolysaccharide Biosynthesis / Recycling in Bartonella bacilliformis KC583 KC583 ATCC 35685
Subsystem of EMBL GEMs Bartonella bacilliformis KC583 KC583 ATCC 35685, a genome-scale metabolic model of Bartonella bacilliformis KC583 KC583 ATCC 35685. It holds 15 reactions and 12 genes.
The model file names no subsystems; reactions are grouped by the subsystem or pathway that their identifiers have in BiGG, VMH, KEGG or MetaCyc, so a group may be only a fragment of its pathway.

1. 3-deoxy -D-manno-octulosonic -acid 8-phosphate synthase (KDOPS), EC 2.5.1.55
   D-Arabinose 5-phosphate + H2O + Phosphoenolpyruvate -> 3-Deoxy-D-manno-octulosonate 8-phosphate + Phosphate  (cytosol)
   Genes: kdsA

2. 3-deoxy-manno-octulosonate-8-phosphatase (KDOPP), EC 3.1.3.45
   H2O + 3-Deoxy-D-manno-octulosonate 8-phosphate -> 3-Deoxy-D-manno-2-octulosonate + Phosphate  (cytosol)

3. 3-deoxy-manno-octulosonate cytidylyltransferase (KDOCT2), EC 2.7.7.38
   CTP + 3-Deoxy-D-manno-2-octulosonate -> CMP-3-deoxy-D-manno-octulosonate + Diphosphate  (cytosol)
   Genes: BARBAKC583_RS06020

4. 3-deoxy-D-manno-octulosonic acid transferase (MOAT), EC 2.4.99.12
   CMP-3-deoxy-D-manno-octulosonate + 2,3,2'3'-Tetrakis(beta-hydroxymyristoyl)-D-glucosaminyl-1,6-beta-D-glucosamine 1,4'-bisphosphate -> CMP + H+ + KDO-lipid IV(A)  (cytosol)
   Genes: waaA

5. 3-deoxy-D-manno-octulosonic acid transferase (MOAT2), EC 2.4.99.13
   CMP-3-deoxy-D-manno-octulosonate + KDO-lipid IV(A) -> CMP + H+ + KDO(2)-lipid IV(A)  (cytosol)
   Genes: waaA

6. Endotoxin Synthesis (lauroyl transferase) (EDTXS1), EC 2.3.1.241
   Dodecanoyl-ACP (n-C12:0ACP) + KDO(2)-lipid IV(A) -> Acyl carrier protein + KDO(2)-lipid IV(A) with laurate  (cytosol)
   Genes: WP_011807344.1

7. UDP-N-acetylglucosamine acyltransferase (UAGAAT), EC 2.3.1.129
   (R)-3-Hydroxytetradecanoyl-[acyl-carrier protein] + UDP-N-acetyl-D-glucosamine <-> Acyl carrier protein + UDP-3-O-(3-hydroxytetradecanoyl)-N-acetylglucosamine  (cytosol)
   Genes: lpxA or (BARBAKC583_RS02405 and lpxA)

8. UDP-3-O-acetylglucosamine deacetylase (UHGADA), EC 3.5.1.108
   H2O + UDP-3-O-(3-hydroxytetradecanoyl)-N-acetylglucosamine -> Acetate + UDP-3-O-(3-hydroxytetradecanoyl)-D-glucosamine  (cytosol)
   Genes: lpxC

9. UDP-3-O-(3-hydroxymyristoyl)glucosamine acyltransferase (U23GAAT), EC 2.3.1.191
   (R)-3-Hydroxytetradecanoyl-[acyl-carrier protein] + UDP-3-O-(3-hydroxytetradecanoyl)-D-glucosamine -> Acyl carrier protein + H+ + UDP-2,3-bis(3-hydroxytetradecanoyl)glucosamine  (cytosol)
   Genes: lpxD

10. Lipid A disaccaride synthase (LPADSS), EC 2.4.1.182
   2,3-Bis(3-hydroxytetradecanoyl)-beta-D-glucosaminyl 1-phosphate + UDP-2,3-bis(3-hydroxytetradecanoyl)glucosamine -> H+ + Lipid A Disaccharide + UDP  (cytosol)
   Genes: lpxB

11. Tetraacyldisaccharide 4'kinase (TDSK), EC 2.7.1.130
   ATP + Lipid A Disaccharide -> ADP + H+ + 2,3,2'3'-Tetrakis(beta-hydroxymyristoyl)-D-glucosaminyl-1,6-beta-D-glucosamine 1,4'-bisphosphate  (cytosol)
   Genes: lpxK

12. UDP-sugar hydrolase (USHD), EC 3.6.1.54
   H2O + UDP-2,3-bis(3-hydroxytetradecanoyl)glucosamine -> 2 H+ + 2,3-Bis(3-hydroxytetradecanoyl)-beta-D-glucosaminyl 1-phosphate + UMP  (cytosol)

13. Endotoxin Synthesis (myristoyl transferase) (EDTXS2), EC 2.3.1.243
   KDO(2)-lipid IV(A) with laurate + Myristoyl-ACP (n-C14:0ACP) -> Acyl carrier protein + KDO(2)-lipid (A)  (cytosol)

14. Lipid A transport via ABC system (periplasm) (LIPAabcpp)
   ATP [cytosol] + H2O [cytosol] + KDO(2)-lipid (A) [cytosol] -> ADP [cytosol] + H+ [cytosol] + Phosphate [cytosol] + KDO(2)-lipid (A) [periplasm]
   Genes: BARBAKC583_RS02325 or BARBAKC583_RS06525

15. Lipid A transport via vector (periplasm to extracellular) (LIPAtex)
   KDO(2)-lipid (A) [periplasm] -> KDO(2)-lipid (A) [extracellular space]